L-serine biosynthesis in Cruoricaptor ignavus

Class: Amino-acid biosynthesis. Proteins placed by automatic annotation (unreviewed entries).

Sub-pathway: L-serine from 3-phospho-D-glycerate
Step 2 of 3: phosphoserine transaminase (EC 2.6.1.52). Genes: serC (SAMN05443429_102172, A0A1M6BZH6)
  O-phospho-L-serine + 2-oxoglutarate = 3-phosphooxypyruvate + L-glutamate [RHEA:14329]
  4-(phosphooxy)-L-threonine + 2-oxoglutarate = (R)-3-hydroxy-2-oxo-4-phosphooxybutanoate + L-glutamate [RHEA:16573]
